Pathway: beta-Alanine metabolism - Brevundimonas staleyi
KEGG pathway bsta00410
Organism: Brevundimonas staleyi (Prokaryotes > Bacteria > Alphaproteobacteria > Brevundimonas)
Genes are placed on KEGG's reference pathway by orthology. The organism may not use every step.
Class: Metabolism > Metabolism of other amino acids

Reactions:
  Propenoyl-CoA <=> 3-Hydroxypropionyl-CoA. 3-Hydroxypropionyl-CoA <=> Propenoyl-CoA + H2O (R03045, EC 4.2.1.17). Catalysed by 3-hydroxyacyl-CoA dehydrogenase / enoyl-CoA hydratase / 3-hydroxybutyryl-CoA epimerase: ACETK8_03560.
  3-Oxopropanoate => Acetyl-CoA. 3-Oxopropanoate + CoA + NAD+ <=> Acetyl-CoA + CO2 + NADH + H+ (R00705, EC 1.2.1.18, 1.2.1.27). Catalysed by malonate-semialdehyde dehydrogenase (acetylating) / methylmalonate-semialdehyde dehydrogenase: ACETK8_02915, ACETK8_14685.
  3-Oxopropanoate => Acetyl-CoA. 3-Oxopropanoate + CoA + NADP+ <=> Acetyl-CoA + CO2 + NADPH + H+ (R00706, EC 1.2.1.18). Catalysed by malonate-semialdehyde dehydrogenase (acetylating) / methylmalonate-semialdehyde dehydrogenase: ACETK8_02915, ACETK8_14685.
  beta-Alanine => Pantothenate. ATP + (R)-Pantoate + beta-Alanine <=> AMP + Diphosphate + Pantothenate (R02473, EC 6.3.2.1). Catalysed by pantoate--beta-alanine ligase: panC (ACETK8_12545).
  L-Aspartate => beta-Alanine. L-Aspartate <=> beta-Alanine + CO2 (R00489, EC 4.1.1.11). Catalysed by aspartate 1-decarboxylase: panD (ACETK8_16645).
